Organism: Clostridium fermenticellae. Proteins placed by automatic annotation (unreviewed entries).

Sub-pathway: biotin from 7,8-diaminononanoate
Step 2 of 2: biotin synthase (EC 2.8.1.6). Genes: bioB (D4Z93_08190, A0A386H4B5)
  (4R,5S)-dethiobiotin + (sulfur carrier)-SH + 2 reduced [2Fe-2S]-[ferredoxin] + 2 S-adenosyl-L-methionine = (sulfur carrier)-H + biotin + 2 5'-deoxyadenosine + 2 L-methionine + 2 oxidized [2Fe-2S]-[ferredoxin] [RHEA:22060]

Pathway: biotin biosynthesis (cofactor biosynthesis) in Clostridium fermenticellae.
